L-rhamnose degradation in Gibbsiella quercinecans

Class: Carbohydrate degradation. Proteins placed by automatic annotation (unreviewed entries).

Sub-pathway: glycerone phosphate from L-rhamnose
Step 1 of 3: L-rhamnose isomerase (EC 5.3.1.14). Genes: rhaA (AWC35_13640, A0A250B2A9)
  L-rhamnopyranose = L-rhamnulose [RHEA:23160]
Step 2 of 3: rhamnulokinase (EC 2.7.1.5). Genes: rhaB (AWC35_13645, A0A250B2H7)
  L-rhamnulose + ATP = L-rhamnulose 1-phosphate + ADP + H(+) [RHEA:20117]
Step 3 of 3: rhamnulose-1-phosphate aldolase (EC 4.1.2.19). Genes: rhaD (AWC35_13635, A0A250B217)
  L-rhamnulose 1-phosphate = (S)-lactaldehyde + dihydroxyacetone phosphate [RHEA:19689]
